L-alanine degradation via transaminase pathway in Cryptococcus amylolentus CBS 6039

Class: Amino-acid degradation. Proteins placed by automatic annotation (unreviewed entries).

Other members. Genes: L202_04883 (A0A1E3HNN0)
